ABA biosynthesis and mediated signaling

Organism: Zoysia japonica
Source: Plant Reactome R-ZJA-3899368

Inferred computationally, by protein orthology, from the curated rice pathway; names of forms and residue numbers follow that pathway's proteins.

Part of: Hormone signaling, transport, and metabolism
Contains the pathways:
- Abscisic acid biosynthesis
- Abscisic acid (ABA) mediated signaling

Participating genes (sub-pathways included) (51): Zjn_sc00001.1.g06380.1.sm.mkhc, Zjn_sc00003.1.g14920.1.sm.mkhc, Zjn_sc00004.1.g06600.1.sm.mkhc, Zjn_sc00004.1.g08310.1.am.mkhc, Zjn_sc00012.1.g00250.1.sm.mkhc, Zjn_sc00012.1.g07850.1.am.mk, Zjn_sc00013.1.g06550.1.sm.mkhc, Zjn_sc00013.1.g06610.1.sm.mkhc, Zjn_sc00013.1.g06690.1.sm.mkhc, Zjn_sc00013.1.g07900.1.sm.mkhc, Zjn_sc00013.1.g08010.1.am.mk, Zjn_sc00014.1.g00570.1.am.mk, Zjn_sc00014.1.g06840.1.sm.mkhc, Zjn_sc00014.1.g06920.1.sm.mkhc, Zjn_sc00014.1.g07960.1.sm.mkhc, Zjn_sc00014.1.g08140.1.am.mk, Zjn_sc00019.1.g03260.1.am.mk, Zjn_sc00022.1.g05180.1.am.mkhc, Zjn_sc00023.1.g01290.1.sm.mkhc, Zjn_sc00027.1.g00510.1.am.mkhc, Zjn_sc00027.1.g03340.1.am.mkhc, Zjn_sc00027.1.g03820.1.am.mkhc, Zjn_sc00027.1.g06310.1.am.mkhc, Zjn_sc00028.1.g01500.1.sm.mkhc, Zjn_sc00028.1.g03130.1.am.mk, Zjn_sc00030.1.g03370.1.sm.mkhc, Zjn_sc00031.1.g02070.1.am.mkhc, Zjn_sc00036.1.g03680.1.sm.mkhc, Zjn_sc00039.1.g00690.1.sm.mkhc, Zjn_sc00040.1.g02880.1.am.mk, Zjn_sc00044.1.g03360.1.sm.mkhc, Zjn_sc00045.1.g04910.1.sm.mkhc, Zjn_sc00057.1.g00660.1.am.mk, Zjn_sc00062.1.g01050.1.sm.mkhc, Zjn_sc00065.1.g01090.1.am.mk, Zjn_sc00066.1.g00090.1.sm.mk, Zjn_sc00067.1.g00430.1.sm.mk, Zjn_sc00068.1.g03060.1.sm.mkhc, Zjn_sc00070.1.g00250.1.sm.mk, Zjn_sc00077.1.g00490.1.am.mkhc, Zjn_sc00088.1.g00050.1.am.mkhc, Zjn_sc00088.1.g01080.1.sm.mk, Zjn_sc00097.1.g00850.1.am.mkhc, Zjn_sc00105.1.g00930.1.am.mk, Zjn_sc00106.1.g00820.1.sm.mkhc, Zjn_sc00107.1.g00500.1.am.mk, Zjn_sc00127.1.g00700.1.sm.mkhc, Zjn_sc00141.1.g00440.1.am.mkhc, Zjn_sc00144.1.g00540.1.sm.mkhc, Zjn_sc02394.1.g00010.1.am.mk, Zjn_sc09255.1.g00010.1.am.mk